Galactose metabolism in Paenibacillus endophyticus

Class: Carbohydrate metabolism. Proteins placed by automatic annotation (unreviewed entries).

Member: galactokinase (EC 2.7.1.6). Genes: galK (FHS16_002449, A0A7W5C7Z5)
  alpha-D-galactose + ATP = alpha-D-galactose 1-phosphate + ADP + H(+) [RHEA:13553]
Member: UDP-glucose--hexose-1-phosphate uridylyltransferase (EC 2.7.7.12). Genes: galT (FHS16_002451, A0A7W5C756)
  alpha-D-galactose 1-phosphate + UDP-alpha-D-glucose = alpha-D-glucose 1-phosphate + UDP-alpha-D-galactose [RHEA:13989]
Member: UDP-glucose 4-epimerase (EC 5.1.3.2). Genes: FHS16_002450 (A0A7W5C809), FHS16_003915 (A0A7W5CAS7), FHS16_000087 (A0A7W5G7X9)
  UDP-alpha-D-glucose = UDP-alpha-D-galactose [RHEA:22168]
